D-alanine biosynthesis in Ruegeria meonggei

Class: Amino-acid biosynthesis. Proteins placed by automatic annotation (unreviewed entries).

Sub-pathway: D-alanine from L-alanine
Step 1 of 1: alanine racemase (EC 5.1.1.1). Genes: alr (RUM8411_00157, A0A1X6Y5M2)
  L-alanine = D-alanine [RHEA:20249]
